One subsystem of AGORA2 Neisseria cinerea ATCC 14685, a genome-scale metabolic model of Neisseria cinerea ATCC 14685, version 2.01: 11 reactions and 10 genes.
Reactions are grouped by the subsystem they have in other AGORA2 strains.

1. adenylsuccinate lyase, EC 4.3.2.2
   N6-(1,2-Dicarboxyethyl)-AMP <=> AMP + Fumarate  (cytoplasm)
   Genes: 546262.4.peg.1186
   Rhea 16856; KEGG R01083; MetaNetX MNXR95493

2. adenylosuccinate lyase, EC 4.3.2.2
   (S)-2-[5-Amino-1-(5-phospho-D-ribosyl)imidazole-4-carboxamido]succinate <=> 5-Amino-1-(5-Phospho-D-ribosyl)imidazole-4-carboxamide + Fumarate  (cytoplasm)
   Genes: 546262.4.peg.1186
   MetaNetX MNXR95494

3. Phosphoribosylaminoimidazolecarboxamide Formyltransferase, EC 2.1.2.3
   10-Formyltetrahydrofolate + 5-Amino-1-(5-Phospho-D-ribosyl)imidazole-4-carboxamide <=> 5-Formamido-1-(5-phospho-D-ribosyl)imidazole-4-carboxamide + 5,6,7,8-Tetrahydrofolate  (cytoplasm)
   Genes: 546262.4.1035_12.peg
   Rhea 22195; KEGG R04560; MetaNetX MNXR95639

4. IMP Cyclohydrolase, EC 2.1.2.3, 3.5.4.10
   H2O + IMP <=> 5-Formamido-1-(5-phospho-D-ribosyl)imidazole-4-carboxamide  (cytoplasm)
   Genes: 546262.4.1035_12.peg
   Rhea 18448; KEGG R01127; MetaNetX MNXR100783

5. Glutamine Phosphoribosyldiphosphate Amidotransferase, EC 2.4.2.14
   L-glutamine + H2O + 5-Phospho-alpha-D-ribose 1-diphosphate => L-glutamate + Diphosphate + 5-Phospho-beta-D-ribosylamine  (cytoplasm)
   Genes: 546262.4.513.peg
   Rhea 14908; KEGG R01072; MetaNetX MNXR100287

6. phosphoribosylglycinamide synthetase, EC 6.3.4.13
   ATP + Glycine + 5-Phospho-beta-D-ribosylamine => ADP + N1-(5-Phospho-D-ribosyl)glycinamide + H+ + phosphate  (cytoplasm)
   Genes: 546262.4.1260.peg
   MetaNetX MNXR69784

7. phosphoribosylglycinamide formyltransferase, irreversible, EC 2.1.2.2
   10-Formyltetrahydrofolate + N1-(5-Phospho-D-ribosyl)glycinamide => N2-Formyl-N1-(5-phospho-D-ribosyl)glycinamide + H+ + 5,6,7,8-Tetrahydrofolate  (cytoplasm)
   Genes: 546262.4.221_3.peg
   MetaNetX MNXR2551

8. Phosphoribosylformylglycinamidine Synthase, EC 6.3.5.3
   ATP + N2-Formyl-N1-(5-phospho-D-ribosyl)glycinamide + L-glutamine + H2O => ADP + 2-(Formamido)-N1-(5-phospho-D-ribosyl)acetamidine + L-glutamate + H+ + phosphate  (cytoplasm)
   Genes: 546262.4.1859_5_6.peg or 546262.4.1859_5_6.peg
   MetaNetX MNXR103165

9. phosphoribosylaminoimidazole synthase, EC 6.3.3.1
   ATP + 2-(Formamido)-N1-(5-phospho-D-ribosyl)acetamidine => ADP + 5-amino-1-(5-phospho-D-ribosyl)imidazole + 2 H+ + phosphate  (cytoplasm)
   Genes: 546262.4.1434_8.peg
   MetaNetX MNXR103157

10. Phosphoribosylaminoimidazole carboxylase, EC 4.1.1.21
   5-amino-1-(5-phospho-D-ribosyl)imidazole + ATP + Bicarbonate => 5-amino-1-(5-phospho-D-ribosyl)imidazole-4-carboxylate + ADP + H+ + phosphate  (cytoplasm)
   Genes: 546262.4.38_22.peg or 546262.4.383_9.peg
   MetaNetX MNXR79878

11. phosphoribosylaminoimidazolesuccinocarboxamide synthase, EC 6.3.2.6
   5-amino-1-(5-phospho-D-ribosyl)imidazole-4-carboxylate + L-aspartate + ATP => (S)-2-[5-Amino-1-(5-phospho-D-ribosyl)imidazole-4-carboxamido]succinate + ADP + H+ + phosphate  (cytoplasm)
   Genes: 546262.4.1481_10.peg
   MetaNetX MNXR103158

Genes: 546262.4.peg.1186, 546262.4.1035_12.peg, 546262.4.38_22.peg, 546262.4.383_9.peg, 546262.4.221_3.peg, 546262.4.513.peg, 546262.4.1260.peg, 546262.4.1434_8.peg, 546262.4.1481_10.peg, 546262.4.1859_5_6.peg

Subsystem: Purine synthesis